Pathway: Pentose phosphate pathway - Oenococcus oeni
KEGG pathway ooe00030
Organism: Oenococcus oeni (Prokaryotes > Bacteria > Bacilli > Oenococcus)
The steps and any description are KEGG's general ones. This genome's genes are matched to them by orthology.
Class: Metabolism > Carbohydrate metabolism

## Pentose phosphate pathway, oxidative phase, glucose-6P => ribulose-5P (module M00006, complete in this genome)
Step 1: beta-D-Glucose 6-phosphate => D-Glucono-1,5-lactone 6-phosphate. beta-D-Glucose 6-phosphate + NADP+ <=> D-Glucono-1,5-lactone 6-phosphate + NADPH + H+ (R02736, EC 1.1.1.363, 1.1.1.49). Catalysed by glucose-6-phosphate 1-dehydrogenase: OEOE_0135. Alternatively: beta-D-Glucose 6-phosphate + NAD+ <=> D-Glucono-1,5-lactone 6-phosphate + NADH + H+ (R10907, EC 1.1.1.363). Catalysed by glucose-6-phosphate 1-dehydrogenase: OEOE_0135.
Step 2: D-Glucono-1,5-lactone 6-phosphate => 6-Phospho-D-gluconate. D-Glucono-1,5-lactone 6-phosphate + H2O <=> 6-Phospho-D-gluconate (R02035, EC 3.1.1.31). Catalysed by 6-phosphogluconolactonase: OEOE_1157.
Step 3: 6-Phospho-D-gluconate => D-Ribulose 5-phosphate. 6-Phospho-D-gluconate + NADP+ <=> D-Ribulose 5-phosphate + CO2 + NADPH + H+ (R01528, EC 1.1.1.44). Catalysed by 6-phosphogluconate dehydrogenase: OEOE_0892, OEOE_1523. Alternatively: 6-Phospho-D-gluconate + NAD+ <=> D-Ribulose 5-phosphate + CO2 + NADH + H+ (R10221, EC 1.1.1.343). Catalysed by 6-phosphogluconate dehydrogenase: OEOE_0892, OEOE_1523.

## Pentose phosphate pathway, archaea, fructose-6P => ribose-5P (module M00580, complete in this genome)
Step 1: D-Fructose 6-phosphate <=> D-arabino-Hex-3-ulose 6-phosphate. D-arabino-Hex-3-ulose 6-phosphate <=> D-Fructose 6-phosphate (R05339, EC 5.3.1.27). Catalysed by 6-phospho-3-hexuloisomerase: OEOE_0132.
Step 2: D-arabino-Hex-3-ulose 6-phosphate <=> D-Ribulose 5-phosphate. D-Ribulose 5-phosphate + Formaldehyde <=> D-arabino-Hex-3-ulose 6-phosphate (R05338, EC 4.1.2.43). Catalysed by 3-hexulose-6-phosphate synthase: OEOE_0131.
Step 3: D-Ribulose 5-phosphate <=> D-Ribose 5-phosphate. D-Ribose 5-phosphate <=> D-Ribulose 5-phosphate (R01056, EC 5.3.1.6). Catalysed by ribose 5-phosphate isomerase A: OEOE_0159, OEOE_1611.

## Pentose phosphate pathway (Pentose phosphate cycle) (module M00004, partly present)
Step 1: beta-D-Glucose 6-phosphate => D-Glucono-1,5-lactone 6-phosphate. Reaction R02736 (OEOE_0135), as in step 1 of module M00006. Alternatively: Reaction R10907 (OEOE_0135), as in step 1 of module M00006.
Step 2: D-Glucono-1,5-lactone 6-phosphate => 6-Phospho-D-gluconate. Reaction R02035 (OEOE_1157), as in step 2 of module M00006.
Step 3: 6-Phospho-D-gluconate => D-Ribulose 5-phosphate. Reaction R01528 (OEOE_0892, OEOE_1523), as in step 3 of module M00006. Alternatively: Reaction R10221 (OEOE_0892, OEOE_1523), as in step 3 of module M00006.
Step 4: D-Ribulose 5-phosphate <=> D-Xylulose 5-phosphate (R01529, EC 5.1.3.1). Catalysed by ribulose-phosphate 3-epimerase: OEOE_0790.
Step 5: From the product of step 3: D-Ribulose 5-phosphate <=> D-Ribose 5-phosphate. Reaction R01056 (OEOE_0159, OEOE_1611), as in step 3 of module M00580.
Step 6: D-Ribose 5-phosphate + D-Xylulose 5-phosphate <=> Sedoheptulose 7-phosphate + D-Glyceraldehyde 3-phosphate. Sedoheptulose 7-phosphate + D-Glyceraldehyde 3-phosphate <=> D-Ribose 5-phosphate + D-Xylulose 5-phosphate (R01641, EC 2.2.1.1). Catalysed by transketolase: OEOE_1480.
Step 7: Sedoheptulose 7-phosphate + D-Glyceraldehyde 3-phosphate <=> D-Erythrose 4-phosphate + D-Fructose 6-phosphate. Reaction R08575. No gene is listed for this step.
Step 8: D-Erythrose 4-phosphate + D-Xylulose 5-phosphate <=> D-Fructose 6-phosphate + D-Glyceraldehyde 3-phosphate. D-Fructose 6-phosphate + D-Glyceraldehyde 3-phosphate <=> D-Erythrose 4-phosphate + D-Xylulose 5-phosphate (R01067, EC 2.2.1.1). Catalysed by transketolase: OEOE_1480.
Step 9: D-Fructose 6-phosphate <=> alpha-D-Glucose 6-phosphate. alpha-D-Glucose 6-phosphate <=> D-Fructose 6-phosphate (R13199, EC 5.3.1.9). Catalysed by glucose-6-phosphate isomerase: OEOE_0636.
Step 10: alpha-D-Glucose 6-phosphate <=> beta-D-Glucose 6-phosphate (R02739, EC 5.3.1.9). Catalysed by glucose-6-phosphate isomerase: OEOE_0636.

## Further reactions
- D-Ribose 5-phosphate <=> 5-Phospho-alpha-D-ribose 1-diphosphate. ATP + D-Ribose 5-phosphate <=> AMP + 5-Phospho-alpha-D-ribose 1-diphosphate (R01049, EC 2.7.6.1). Catalysed by ribose-phosphate pyrophosphokinase: OEOE_0160.
- 2-Dehydro-3-deoxy-D-gluconate => 2-Dehydro-3-deoxy-6-phospho-D-gluconate. ATP + 2-Dehydro-3-deoxy-D-gluconate <=> ADP + 2-Dehydro-3-deoxy-6-phospho-D-gluconate (R01541, EC 2.7.1.45). Catalysed by 2-dehydro-3-deoxygluconokinase: OEOE_0130.
- D-Xylulose 5-phosphate => D-Glyceraldehyde 3-phosphate. D-Xylulose 5-phosphate + Orthophosphate <=> Acetyl phosphate + D-Glyceraldehyde 3-phosphate + H2O (R01621, EC 4.1.2.9). Catalysed by xylulose-5-phosphate/fructose-6-phosphate phosphoketolase: OEOE_1183, OEOE_1812.
- alpha-D-Glucose 6-phosphate <=> beta-D-Fructose 6-phosphate (R02740, EC 5.3.1.9). Catalysed by glucose-6-phosphate isomerase: OEOE_0636.
- D-Gluconic acid => 6-Phospho-D-gluconate. ATP + D-Gluconic acid <=> ADP + 6-Phospho-D-gluconate (R01737, EC 2.7.1.12). Catalysed by gluconokinase: OEOE_1421.
- D-Ribose <=> D-Ribose 5-phosphate. ATP + D-Ribose <=> ADP + D-Ribose 5-phosphate (R01051, EC 2.7.1.15). Catalysed by ribokinase: OEOE_1612, OEOE_0147.
- alpha-D-Ribose 1-phosphate <=> D-Ribose 5-phosphate (R01057, EC 5.4.2.2). Catalysed by phosphoglucomutase: OEOE_0367.
- 2-Deoxy-D-ribose 5-phosphate <=> D-Glyceraldehyde 3-phosphate. 2-Deoxy-D-ribose 5-phosphate <=> D-Glyceraldehyde 3-phosphate + Acetaldehyde (R01066, EC 4.1.2.4). Catalysed by deoxyribose-phosphate aldolase: OEOE_1206.
- Deoxyribose <=> 2-Deoxy-D-ribose 5-phosphate. 2-Deoxy-D-ribose 5-phosphate + ADP <=> Deoxyribose + ATP (R02750, EC 2.7.1.15). Catalysed by ribokinase: OEOE_1612, OEOE_0147.

## Modules complete in this genome
- PRPP biosynthesis, ribose-5P => PRPP (M00005)
- Pentose phosphate pathway, oxidative phase, glucose-6P => ribulose-5P (M00006)
- Pentose phosphate pathway, archaea, fructose-6P => ribose-5P (M00580)
